Predicted complex MCM2-MCM4-MCM6-MCM7 and others
Organism: Homo sapiens
Complex Portal accession: CPX-19020

Components:
1. MCM4 (DNA replication licensing factor MCM4, UniProt P33991)
2. MCM7 (DNA replication licensing factor MCM7, UniProt P33993)
3. MCM2 (DNA replication licensing factor MCM2, UniProt P49736)
4. MCM6 (DNA replication licensing factor MCM6, UniProt Q14566)
5. MCMBP (Mini-chromosome maintenance complex-binding protein, UniProt Q9BTE3)

hu.MAP: huMAP3_06061.1
Evidence: machine learning method evidence used in automatic assertion (ECO:0008004)